MapMan bin: Photosynthesis > calvin cycle > phosphoglycerate kinase
Species: Coffea canephora
Database: MapMan bin assignment (PLAZA 5.0)
Identifier: 1.2.2
Parent bin: Photosynthesis > calvin cycle

Genes assigned to this bin (1):
- Cc05_g16370
